Exchange and demand reactions in Lampropedia hyalina DSM 16112
Subsystem of EMBL GEMs Lampropedia hyalina DSM 16112, a genome-scale metabolic model of Lampropedia hyalina DSM 16112. It holds 125 reactions.

Boundary reactions, extracellular space, both ways: D-Glucose; H2O; H+; 2-Phosphoglycolate; 3,4-Dihydroxybenzoate; 3,4-Dihydroxy-trans-cinnamate; L-Leucine; 3'-AMP; 3-Methylbutanoic acid; 4-Hydroxybenzoate; L-Alanine; Chloride; 4-Aminobutanoate; Acetaldehyde; Acetate; Phosphate; Ammonium; Adenine; L-Malate; L-Threonine; D Arabinose; Fe3+; L-Lysine; L-Aspartate; Potassium; L-Proline; Methanol; Butanesulfonate; Butanesulfonate; Butyrate (n-C4:0); Benzoate; Calcium; 1,5-Diaminopentane; Catechol; Choline sulfate; Magnesium; Mn2+; Co2+; Zinc; Succinate; Formate; Oxalate; CO2; Coenzyme A; Coniferol; Cu2+; Cu+; O2; Decanoate (n-C10:0); Dihydroxyacetone; D-Lactate; D-Serine; Phosphoethanolamine KDO(2)-lipid (A); Ethanolamine; Ethanesulfonate; Ethanesulfonate; Ethanol; H2; Fe2+; Enterochelin; D-Fructose; Fumarate; Glycerophosphoglycerol; D-Gluconate; D-Glucuronate; Glycine betaine; Glycolate; Glycerol; Guanine; Hydrogen sulfide; 3-hydroxycinnamic acid; Hexanesulfonate; 4-Hydroxyphenylacetate; 3-(3-hydroxy-phenyl)propionate; Hypoxanthine; Taurine; Indole 3 acetaldehyde; L-Isoleucine; Indole; Isethionic acid; Isethionate; KDO(2)-lipid IV(A); L-Lactate; D-Malate; D-Mannose 6-phosphate; L-Methionine; Molybdate; Methanesulfonate; Nitrogen; NMN; Nitrite; N Ribosylnicotinamide C11H15N2O5; Nitrate; Oxaloacetate; Undecaprenyl diphosphate galactose-rhamnose-mannose-abequose-acetyl; Octanoate (n-C8:0); Orotate; Phenylacetic acid; (R)-Pantothenate; Propionate (n-C3:0); Phenylpropanoate; L-Prolinylglycine; Putrescine; Pyridoxamine; Pyruvate; Sulfate; L-Valine; Spermidine; Urea; Salmochelin-S4; Sulfite; Sulfur; Sulfoacetate; Sulfoacetate; Trans 4 Hydroxycinnamate; Toluene; Trehalose; Thiosulfate; Uracil.

Boundary reactions, cytosol, leaves the system: 2-Octaprenyl-6-hydroxyphenol; 4-Hydroxy-benzyl alcohol; 5'-deoxyribose; Heme O; Lipoate (protein bound); Molybdate.